L-glutamate biosynthesis via GLT pathway in Lottia gigantea

Class: Amino-acid biosynthesis. Proteins placed by automatic annotation (unreviewed entries).

Sub-pathway: L-glutamate from 2-oxoglutarate and L-glutamine (NAD(+) route)
Step 1 of 1: glutamate synthase (NADH) (EC 1.4.1.14). Genes: LOTGIDRAFT_239527 (V4BYA3)
  2 L-glutamate + NAD(+) = L-glutamine + 2-oxoglutarate + NADH + H(+) [RHEA:13753]
